Organism: Centipeda infelix ATCC 43532. Proteins placed by automatic annotation (unreviewed entries).

Member: tRNA (guanine(46)-N(7))-methyltransferase (EC 2.1.1.33). Genes: trmB (HMPREF9334_01491, G5GQG0)
  guanosine(46) in tRNA + S-adenosyl-L-methionine = N(7)-methylguanosine(46) in tRNA + S-adenosyl-L-homocysteine [RHEA:42708]

Pathway: N(7)-methylguanine-tRNA biosynthesis (trna modification) in Centipeda infelix ATCC 43532.
